Pyridoxal 5'-phosphate salvage in Aureobasidium namibiae CBS 147.97

Class: Cofactor metabolism. Proteins placed by automatic annotation (unreviewed entries).

Sub-pathway: pyridoxal 5'-phosphate from pyridoxine 5'-phosphate
Step 1 of 1: pyridoxal 5'-phosphate synthase (EC 1.4.3.5). Genes: M436DRAFT_40286 (A0A074XP44)
  pyridoxine 5'-phosphate + O2 = pyridoxal 5'-phosphate + H2O2 [RHEA:15149]
  pyridoxamine 5'-phosphate + O2 + H2O = pyridoxal 5'-phosphate + H2O2 + NH4(+) [RHEA:15817]

Not placed at a step:
Other members. Genes: M436DRAFT_67612 (A0A074WGB5)
